Benzoate degradation in Halobacillus sp. BAB-2008
Subsystem of Halobacillus_sp_CORRECTED (javiersolerasanchez/TFG_MicrobialCommunity), a genome-scale metabolic model of Halobacillus sp. BAB-2008. It holds 4 reactions and 2 genes.
The model file names no subsystems; reactions are grouped by the subsystem or pathway that their identifiers have in BiGG, VMH, KEGG or MetaCyc, so a group may be only a fragment of its pathway.

reaction | equation | compartment | EC | gene rule | PMID
(S)-3-Hydroxybutanoyl-CoA:NADP+ oxidoreductase | NADP + (S)-3-Hydroxybutyryl-CoA <=> NADPH + H+ + Acetoacetyl-CoA | cytosol_0 | 1.1.1.157 | fig|1246484.3.peg.50 or fig|1246484.3.peg.331 | -
Reaction Added from: gene association: original name:2-Hydroxy-2-hydropyrone-4,6-dicarboxylate lyase (decyclizing) added from:Halobacillus_sp__BAB-2008_SEED_model | 2-Hydroxy-2-hydropyrone-4,6-dicarboxylate <=> 4-Carboxy-2-hydroxymuconate semialdehyde | cytosol | 5.5.1.1 | - | -
Reaction Added from: gene association: original name:dicarboxylate enoyl-coa hydratase (c7:0) added from:Halobacillus_sp__BAB-2008_SEED_model | H2O [cytosol_0] + 6-Carboxyhex-2-enoyl-CoA [cytosol] <=> 3-Hydroxypimelyl-CoA [cytosol] | several | 4.2.1.- | - | -
rxn03879 | H2O [cytosol_0] + Cyclohex-1-ene-1-carboxyl-CoA [cytosol] <=> 2-Hydroxycyclohexane-1-carboxyl-CoA [cytosol] | several | 4.2.1.- | - | -